Photosynthesis > photorespiration > aminotransferase activities > glutamate-glyoxylate transaminase
Tarenaya hassleriana, MapMan bin assignment (PLAZA 5.0)

Identifier: 1.3.3.1
Parent bin: Photosynthesis > photorespiration > aminotransferase activities

Genes assigned to this bin (1):
- THA.LOC104822983
